One subsystem of pAo_NRRL_3483 (panAsp-GEM), a genome-scale metabolic model of Aspergillus oryzae: 59 reactions and 18 genes.

1. S-methyl-5-thioadenosine phosphorylase, EC 2.4.2.1
   deoxyinosine + phosphate ⇌ 2-deoxyribose 1-phosphate + hypoxanthine  (cytoplasm)
   Genes: cluster_3317

2. S-methyl-5-thioadenosine phosphorylase, EC 2.4.2.1
   hypoxanthine + D-ribose 1-phosphate ⇌ inosine + phosphate  (cytoplasm)
   Genes: cluster_3317

3. Adenosine kinase, EC 2.7.1.73
   ATP + inosine → ADP + IMP  (cytoplasm)
   Genes: cluster_11822

4. 5-nucleotidase, EC 3.1.3.5
   IMP + H2O → inosine + phosphate  (cytoplasm)
   Genes: cluster_847

5. Xanthine-guanine phosphoribosyltransferase, EC 2.4.2.8
   hypoxanthine + 5-phospho-alpha-D-ribose 1-diphosphate → IMP + diphosphate  (cytoplasm)
   Genes: cluster_14428

6. S-methyl-5-thioadenosine phosphorylase, EC 2.4.2.1
   deoxyadenosine + phosphate ⇌ adenine + 2-deoxyribose 1-phosphate  (cytoplasm)
   Genes: cluster_3317

7. Adenine phosphoribosyltransferase, EC 2.4.2.7
   adenine + 5-phospho-alpha-D-ribose 1-diphosphate → AMP + diphosphate  (cytoplasm)
   Genes: cluster_14760

8. S-methyl-5-thioadenosine phosphorylase, EC 2.4.2.1
   adenine + D-ribose 1-phosphate ⇌ adenosine + phosphate  (cytoplasm)
   Genes: cluster_3317

9. Adenosine deaminase, EC 3.5.4.4
   adenosine + H2O → inosine + NH3  (cytoplasm)
   Genes: cluster_10778 or cluster_11909 or cluster_2909

10. Purine nucleosidase, EC 3.2.2.1
   adenosine + H2O → adenine + D-ribose  (cytoplasm)
   Genes: cluster_7713

11. Adenosine deaminase, EC 3.5.4.2
   adenine + H2O → hypoxanthine + NH3  (cytoplasm)
   Genes: cluster_11909

12. Adenosine kinase, EC 2.7.1.20
   adenosine + ATP → ADP + AMP  (cytoplasm)
   Genes: cluster_11822

13. S-methyl-5-thioadenosine phosphorylase, EC 2.4.2.1
   deoxyguanosine + phosphate ⇌ 2-deoxyribose 1-phosphate + guanine  (cytoplasm)
   Genes: cluster_3317

14. S-methyl-5-thioadenosine phosphorylase, EC 2.4.2.1
   guanosine + phosphate ⇌ guanine + D-ribose 1-phosphate  (cytoplasm)
   Genes: cluster_3317

15. Xanthine-guanine phosphoribosyltransferase, EC 2.4.2.8
   guanine + 5-phospho-alpha-D-ribose 1-diphosphate → GMP + diphosphate  (cytoplasm)
   Genes: cluster_14428

16. 5-nucleotidase, EC 3.1.3.5
   GMP + H2O → guanosine + phosphate  (cytoplasm)
   Genes: cluster_847

17. Purine nucleosidase, EC 3.2.2.1
   guanosine + H2O → guanine + D-ribose  (cytoplasm)
   Genes: cluster_7713

18. Adenosine kinase, EC 2.7.1.73
   ATP + guanosine → ADP + GMP  (cytoplasm)
   Genes: cluster_11822

19. S-methyl-5-thioadenosine phosphorylase, EC 2.4.2.1
   D-ribose 1-phosphate + xanthine ⇌ phosphate + xanthosine  (cytoplasm)
   Genes: cluster_3317

20. Xanthine-guanine phosphoribosyltransferase, EC 2.4.2.22
   5-phospho-alpha-D-ribose 1-diphosphate + xanthine → diphosphate + xanthosine 5'-phosphate  (cytoplasm)
   Genes: cluster_14428

21. 5-nucleotidase, EC 3.1.3.5
   xanthosine 5'-phosphate + H2O → phosphate + xanthosine  (cytoplasm)
   Genes: cluster_847

22. Adenylate kinase, EC 2.7.4.3
   AMP + ATP ⇌ 2 ADP  (cytoplasm)
   Genes: cluster_14819 or cluster_15188

23. Adenylate kinase, EC 2.7.4.3
   AMP + GTP ⇌ ADP + GDP  (cytoplasm)
   Genes: cluster_14819

24. Adenylate kinase, EC 2.7.4.3
   AMP + ATP ⇌ 2 ADP  (mitochondrion)
   Genes: cluster_15188

25. Adenylate kinase, EC 2.7.4.3
   AMP + GTP ⇌ ADP + GDP  (mitochondrion)
   Genes: cluster_15188

26. Adenylate kinase, EC 2.7.4.3
   AMP + ITP ⇌ ADP + IDP  (mitochondrion)
   Genes: cluster_15188

27. Nucleoside diphosphate kinase, EC 2.7.4.6
   ATP + UDP ⇌ ADP + UTP  (cytoplasm)
   Genes: cluster_17905

28. Ribonucleoside-triphosphate reductase, EC 1.17.4.2
   thioredoxin dithiol + UTP → dUTP + thioredoxin disulfide  (cytoplasm)
   Genes: cluster_10561

29. Nucleoside diphosphate kinase, EC 2.7.4.6
   ATP + dUDP ⇌ ADP + dUTP  (cytoplasm)
   Genes: cluster_17905

30. Nucleoside diphosphate kinase, EC 2.7.4.6
   ATP + GDP ⇌ ADP + GTP  (cytoplasm)
   Genes: cluster_17905

31. Adenylate kinase, EC 2.7.4.11
   ATP + dAMP ⇌ ADP + dADP  (cytoplasm)
   Genes: cluster_14819 or cluster_15188

32. Nucleoside diphosphate kinase, EC 2.7.4.6
   ATP + dADP ⇌ ADP + dATP  (cytoplasm)
   Genes: cluster_17905

33. Pyrimidine-5-nucleotide nucleosidase, EC 3.2.2.10
   CMP + H2O → cytosine + D-ribose 5-phosphate  (cytoplasm)

34. 5-nucleotidase, EC 3.1.3.5
   dUMP + H2O → deoxyuridine + phosphate  (cytoplasm)
   Genes: cluster_847

35. 5-nucleotidase, EC 3.1.3.5
   dTMP + H2O → thymidine + phosphate  (cytoplasm)
   Genes: cluster_847

36. 5-nucleotidase, EC 3.1.3.5
   dAMP + H2O → deoxyadenosine + phosphate  (cytoplasm)
   Genes: cluster_847

37. 5-nucleotidase, EC 3.1.3.5
   dGMP + H2O → deoxyguanosine + phosphate  (cytoplasm)
   Genes: cluster_847

38. 5-nucleotidase, EC 3.1.3.5
   dCMP + H2O → deoxycytidine + phosphate  (cytoplasm)
   Genes: cluster_847

39. 5-nucleotidase, EC 3.1.3.5
   CMP + H2O → cytidine + phosphate  (cytoplasm)
   Genes: cluster_847

40. 5-nucleotidase, EC 3.1.3.5
   AMP + H2O → adenosine + phosphate  (cytoplasm)
   Genes: cluster_847

41. Ribonucleoside-diphosphate reductase, EC 1.17.4.1
   ADP + thioredoxin dithiol → dADP + thioredoxin disulfide  (cytoplasm)
   Genes: cluster_3126

42. Ribonucleoside-diphosphate reductase, EC 1.17.4.1
   GDP + thioredoxin dithiol → dGDP + thioredoxin disulfide  (cytoplasm)
   Genes: cluster_3126

43. Nucleoside diphosphate kinase, EC 2.7.4.6
   ATP + dGDP ⇌ ADP + dGTP  (cytoplasm)
   Genes: cluster_17905

44. Ribonucleoside-diphosphate reductase, EC 1.17.4.1
   thioredoxin dithiol + UDP → dUDP + thioredoxin disulfide  (cytoplasm)
   Genes: cluster_3126

45. Ribonucleoside-triphosphate reductase, EC 1.17.4.2
   ATP + thioredoxin dithiol → dATP + thioredoxin disulfide  (cytoplasm)
   Genes: cluster_10561

46. Ribonucleoside-triphosphate reductase, EC 1.17.4.2
   GTP + thioredoxin dithiol → dGTP + thioredoxin disulfide  (cytoplasm)
   Genes: cluster_10561

47. Nucleoside diphosphatase, EC 3.6.1.6
   H2O + UDP → phosphate + UMP  (cytoplasm)
   Genes: cluster_4462 or cluster_6798

48. 5-nucleotidase, EC 3.1.3.5
   UMP + H2O → phosphate + uridine  (cytoplasm)
   Genes: cluster_847

49. Nucleoside diphosphatase, EC 3.6.1.6
   GDP + H2O → GMP + phosphate  (cytoplasm)
   Genes: cluster_4462 or cluster_6798

50. Thymidylate kinase, EC 2.7.4.9
   ATP + dTMP ⇌ ADP + dTDP  (cytoplasm)
   Genes: cluster_15783

51. Nucleoside diphosphate kinase, EC 2.7.4.6
   ATP + dTDP ⇌ ADP + dTTP  (cytoplasm)
   Genes: cluster_17905

52. Uridylate kinase, EC 2.7.4.14
   ATP + dCMP ⇌ ADP + dCDP  (cytoplasm)
   Genes: cluster_15353

53. Nucleoside diphosphate kinase, EC 2.7.4.6
   ATP + dCDP ⇌ ADP + dCTP  (cytoplasm)
   Genes: cluster_17905

54. Uridylate kinase, EC 2.7.4.14
   ATP + CMP ⇌ ADP + CDP  (cytoplasm)
   Genes: cluster_15353

55. Nucleoside diphosphate kinase, EC 2.7.4.6
   ATP + CDP ⇌ ADP + CTP  (cytoplasm)
   Genes: cluster_17905

56. Ribonucleoside-triphosphate reductase, EC 1.17.4.2
   CTP + thioredoxin dithiol → dCTP + thioredoxin disulfide  (cytoplasm)
   Genes: cluster_10561

57. Ribonucleoside-diphosphate reductase, EC 1.17.4.1
   CDP + thioredoxin dithiol → dCDP + thioredoxin disulfide  (cytoplasm)
   Genes: cluster_3126

58. Adenylate kinase, EC 2.7.4.3
   AMP + ITP ⇌ ADP + IDP  (cytoplasm)
   Genes: cluster_14819

59. Nucleoside diphosphate kinase, EC 2.7.4.6
   ATP + IDP ⇌ ADP + ITP  (cytoplasm)
   Genes: cluster_17905

Subsystem: Nucleotide salvage pathway